Terpenoid backbone biosynthesis in unclassified Sutterella (metagenomic species pangenome msp_0749)
Subsystem of Gut microbiome atlas model msp_0749, a genome-scale metabolic model of unclassified Sutterella (metagenomic species pangenome msp_0749). It holds 15 reactions.
The model file names no subsystems; reactions are grouped by the subsystem or pathway that their identifiers have in BiGG, VMH, KEGG or MetaCyc, so a group may be only a fragment of its pathway.

- 2 NAD + CoA + Mevalonic acid <=> 2 NADH + 2 H+ + HMG-CoA in the cytosol. (R)-Mevalonate:NAD+ oxidoreductase (CoA-acetylating) (EC 1.1.1.88), no gene assigned.
- ATP + 5-phosphomevalonate <=> ADP + 5-diphosphomevalonate in the cytosol. ATP:(R)-5-phosphomevalonate phosphotransferase (EC 2.7.4.2), no gene assigned.
- ATP + 5-diphosphomevalonate => ADP + Phosphate + CO2 + Isopentenyldiphosphate in the cytosol. ATP:(R)-5-diphosphomevalonate carboxy-lyase (dehydrating) (EC 4.1.1.33), no gene assigned.
- Isopentenyldiphosphate <=> DMAPP in the cytosol. Isopentenyl-diphosphate delta3-delta2-isomerase (EC 5.3.3.2), no gene assigned.
- Isopentenyldiphosphate + DMAPP => PPi + Geranyldiphosphate in the cytosol. Dimethylallyl-diphosphate:isopentenyl-diphosphate (EC 2.5.1.1, 2.5.1.10, 2.5.1.29), no gene assigned.
- Isopentenyldiphosphate + Geranyldiphosphate => PPi + Farnesyldiphosphate in the cytosol. Geranyl-diphosphate:isopentenyl-diphosphate geranyltrans-transferase (EC 2.5.1.1, 2.5.1.10, 2.5.1.29), no gene assigned.
- 7 Isopentenyldiphosphate + Farnesyldiphosphate => 7 PPi + all trans Decaprenyl diphosphate in the cytosol. decaprenyl synthase (EC 2.5.1.91), no gene assigned.
- 7 Isopentenyldiphosphate + trans,trans,cis-Geranylgeranyl diphosphate => 7 PPi + Bactoprenyl diphosphate in the cytosol. di-trans,poly-cis-Decaprenyl-diphosphate:isopentenyl-diphosphate (EC 2.5.1.31), no gene assigned.
- CTP + 2-C-methyl-D-erythritol4-phosphate <=> PPi + 4--cytidine5-diphospho-2-C-methyl-D-erythritol in the cytosol. CTP: 2-C-Methyl-D-erythritol 4-phosphate cytidylyltransferase (EC 2.7.7.60), no gene assigned.
- ATP + 4--cytidine5-diphospho-2-C-methyl-D-erythritol <=> ADP + 2-phospho-4--cytidine5-diphospho-2-C-methyl-D-erythritol in the cytosol. ATP: 4-(Cytidine 5'-diphospho)-2-C-methyl-D-erythritol (EC 2.7.1.148), no gene assigned.
- CMP + 2-C-methyl-D-erythritol2-4-cyclodiphosphate => 2-phospho-4--cytidine5-diphospho-2-C-methyl-D-erythritol in the cytosol. 2-Phospho-4-(cytidine 5'-diphospho)-2-C-methyl-D-erythritol (EC 4.6.1.12), no gene assigned.
- NADP + 2-C-methyl-D-erythritol4-phosphate <=> NADPH + H+ + 1-deoxy-D-xylulose5-phosphate in the cytosol. 1-Deoxy-D-xylulose-5-phosphate isomeroreductase (EC 1.1.1.267), no gene assigned.
- 2-C-methyl-D-erythritol2-4-cyclodiphosphate + 2 Reducedferredoxin <=> H2O + 1-Hydroxy-2-methyl-2-butenyl 4-diphosphate + 2 Oxidizedferredoxin in the cytosol. (E)-4-hydroxy-3-methylbut-2-en-1-yl-diphosphate:oxidized ferredoxinoxidoreductase (hydrating) (EC 1.17.7.1), no gene assigned.
- NADPH + H+ + 1-Hydroxy-2-methyl-2-butenyl 4-diphosphate => H2O + NADP + Isopentenyldiphosphate in the cytosol. isopentenyl-diphosphate:NAD(P)+ oxidoreductase (EC 1.17.1.2), no gene assigned.
- NADH + H+ + 1-Hydroxy-2-methyl-2-butenyl 4-diphosphate => H2O + NAD + DMAPP in the cytosol. 1-hydroxy-2-methyl-2-(E)-butenyl 4-diphosphate reductase (dmpp) (EC 1.17.1.2), no gene assigned.